Organism: Davidia involucrata
Source: MapMan bin assignment (PLAZA 5.0)

Genes assigned to this bin (3):
- Dinv29086
- Dinv33190
- Dinv15385

MapMan bin: Photosynthesis > photophosphorylation > photosystem II > assembly > membrane fusion protein (VIPP)
Identifier: 1.1.1.3.24
Parent bin: Photosynthesis > photophosphorylation > photosystem II > assembly
